A KEGG organism pathway
Organism: Bradyrhizobium pachyrhizi (Prokaryotes > Bacteria > Alphaproteobacteria > Bradyrhizobium)
Genes are placed on KEGG's reference pathway by orthology. The organism may not use every step.

[Reactions]
* Anthranilate => Catechol. Anthranilate + Oxygen + NADH + H+ <=> Catechol + Ammonia + CO2 + NAD+ (R00823, EC 1.14.12.1). Catalysed by anthranilate 1,2-dioxygenase large subunit: QA639_37060; anthranilate 1,2-dioxygenase small subunit: QA639_37055.
* Anthranilate => Catechol. Anthranilate + Oxygen + NADPH + H+ <=> Catechol + Ammonia + CO2 + NADP+ (R00825, EC 1.14.12.1). Catalysed by anthranilate 1,2-dioxygenase large subunit: QA639_37060; anthranilate 1,2-dioxygenase small subunit: QA639_37055.
* Anthranilate => Anthraniloyl-CoA. ATP + Anthranilate + CoA <=> AMP + Diphosphate + Anthraniloyl-CoA (R00982, EC 6.2.1.32). Catalysed by 2-aminobenzoate-CoA ligase: QA639_16750.
* Anthraniloyl-CoA => 2-Amino-5-oxocyclohex-1-enecarbonyl-CoA. Anthraniloyl-CoA + Oxygen + 2 NADH + 2 H+ <=> 2-Amino-5-oxocyclohex-1-enecarbonyl-CoA + H2O + 2 NAD+ (R03998, EC 1.14.13.40). Catalysed by anthraniloyl-CoA monooxygenase: QA639_16705.
* Anthraniloyl-CoA => 2-Amino-5-oxocyclohex-1-enecarbonyl-CoA. Anthraniloyl-CoA + Oxygen + 2 NADPH + 2 H+ <=> 2-Amino-5-oxocyclohex-1-enecarbonyl-CoA + H2O + 2 NADP+ (R03999, EC 1.14.13.40). Catalysed by anthraniloyl-CoA monooxygenase: QA639_16705.
* Benzoyl phosphate => Benzoate. Benzoyl phosphate + H2O <=> Benzoate + Orthophosphate (R01421, EC 3.6.1.7). Catalysed by acylphosphatase: QA639_25570.
* 4-Hydroxybenzoate => 4-Hydroxybenzoyl-CoA. ATP + 4-Hydroxybenzoate + CoA <=> AMP + Diphosphate + 4-Hydroxybenzoyl-CoA (R01300, EC 6.2.1.27). Catalysed by 4-hydroxybenzoate-CoA ligase: QA639_04265.
* Benzoate => Benzoyl-CoA. ATP + Benzoate + CoA <=> AMP + Diphosphate + Benzoyl-CoA (R01422, EC 6.2.1.25). Catalysed by 4-hydroxybenzoate-CoA ligase: QA639_04265.
* Vanillate => 3,4-Dihydroxybenzoate. Vanillate + Oxygen + NADH + H+ <=> 3,4-Dihydroxybenzoate + NAD+ + H2O + Formaldehyde (R05274, EC 1.14.13.82). Catalysed by vanillate monooxygenase: QA639_35115; vanillate monooxygenase ferredoxin subunit: QA639_35105.
* (S)-Mandelate <=> (R)-Mandelate (R03791, EC 5.1.2.2). Catalysed by mandelate racemase: QA639_04240, QA639_24225.
* 4-Hydroxyphenylglyoxylate => 4-Hydroxybenzaldehyde. 4-Hydroxyphenylglyoxylate <=> 4-Hydroxybenzaldehyde + CO2 (R02672, EC 4.1.1.7). Catalysed by benzoylformate decarboxylase: QA639_39935, QA639_06915, mdlC (QA639_08735).
* Parathion => Paraoxon. Parathion + [Reduced NADPH---hemoprotein reductase] + Oxygen <=> Paraoxon + [Oxidized NADPH---hemoprotein reductase] + Sulfur + H2O (R05259, EC 1.14.14.1). Catalysed by cytochrome P450 / NADPH-cytochrome P450 reductase: QA639_14875.
* alpha-Oxo-benzeneacetic acid => Benzaldehyde. alpha-Oxo-benzeneacetic acid <=> Benzaldehyde + CO2 (R01764, EC 4.1.1.7). Catalysed by benzoylformate decarboxylase: QA639_39935, QA639_06915, mdlC.
* Nitrobenzene => Catechol. Nitrobenzene + Oxygen + NADH + H+ <=> Catechol + Nitrite + NAD+ (R07706, EC 1.14.12.23). Catalysed by naphthalene 1,2-dioxygenase ferredoxin component: QA639_32650.
* Crotonoyl-CoA => (S)-3-Hydroxybutanoyl-CoA. (S)-3-Hydroxybutanoyl-CoA <=> Crotonoyl-CoA + H2O (R03026, EC 4.2.1.17). Catalysed by enoyl-CoA hydratase: QA639_15750.
* Thiobenzamide => Thiobenzamide S-oxide. Thiobenzamide + Oxygen + NADPH + H+ <=> Thiobenzamide S-oxide + NADP+ + H2O (R07836, EC 1.14.13.-). Catalysed by monooxygenase: QA639_40400.
* Thiobenzamide S-oxide => Thiobenzamide S,S-dioxide. Thiobenzamide S-oxide + NADPH + H+ + Oxygen <=> Thiobenzamide S,S-dioxide + NADP+ + H2O (R07837, EC 1.14.13.-). Catalysed by monooxygenase: QA639_40400.
* Benzonitrile => Benzoate. Benzonitrile + 2 H2O <=> Benzoate + Ammonia (R05591, EC 3.5.5.1). Catalysed by nitrilase: QA639_06340, QA639_22510, QA639_25195.
* Benzonitrile => Benzamide. Benzonitrile + H2O <=> Benzamide (R05596, EC 4.2.1.84). Catalysed by nitrile hydratase subunit alpha: nthA (QA639_23090); nitrile hydratase subunit beta: nthB (QA639_23095).
* Benzamide => Benzoate. Benzamide + H2O <=> Benzoate + Ammonia (R05590, EC 3.5.1.4). Catalysed by amidase: QA639_31965, QA639_39630, QA639_40830, QA639_11965, QA639_11970, QA639_15040, QA639_17130, QA639_17165, QA639_17205, QA639_28095.

This pathway is Aminobenzoate degradation - Bradyrhizobium pachyrhizi.
KEGG pathway bpah00627
Class: Metabolism > Xenobiotics biodegradation and metabolism
